One subsystem of EMBL GEMs Alteribacillus bidgolensis P4B CCM 7963 CECT 7998 DSM 25260 IBRC M 10614 KCTC 13821, a genome-scale metabolic model of Alteribacillus bidgolensis P4B CCM 7963 CECT 7998 DSM 25260 IBRC M 10614 KCTC 13821: 6 reactions and 2 genes.
The model file names no subsystems; reactions are grouped by the subsystem or pathway that their identifiers have in BiGG, VMH, KEGG or MetaCyc, so a group may be only a fragment of its pathway.

1. Dehydroshikimate dehydratase, EC 4.2.1.118
   3-Dehydroshikimate => H2O + 3,4-Dihydroxybenzoate  (cytosol)

2. Protocatechuate 3 4 dioxygenase, EC 1.13.11.3
   O2 + 3,4-Dihydroxybenzoate => 2 H+ + Cis,cis-Butadiene-1,2,4-tricarboxylate  (cytosol)

3. MUCCY kt, EC 5.5.1.2
   H+ + Cis,cis-Butadiene-1,2,4-tricarboxylate => 4-Carboxymuconolactone  (cytosol)

4. 4CMLCL kt, EC 4.1.1.44
   H+ + 4-Carboxymuconolactone => CO2 + 5-Oxo-4,5-dihydrofuran-2-acetate  (cytosol)
   Genes: WP_091585293.1

5. 3-oxoadipate enol-lactone hydrolase, EC 3.1.1.24
   H2O + 5-Oxo-4,5-dihydrofuran-2-acetate => H+ + 3-Oxoadipate  (cytosol)
   Genes: WP_091588071.1

6. 3-oxoadipate CoA-transferase, EC 2.8.3.6
   Succinyl-CoA + 3-Oxoadipate => 3-Oxoadipyl-CoA + Succinate  (cytosol)

Subsystem: Aromatic Compounds Degradation, B Ketoadipate pathway